Organism: Acidipila rosea. Proteins placed by automatic annotation (unreviewed entries).

Sub-pathway: 2-hydroxy-3-oxobutyl phosphate from D-ribulose 5-phosphate
Step 1 of 1: 3,4-dihydroxy-2-butanone-4-phosphate synthase (EC 4.1.99.12). Genes: ribB (C7378_1293, A0A4R1L8Z5)
  D-ribulose 5-phosphate = (2S)-2-hydroxy-3-oxobutyl phosphate + formate + H(+) [RHEA:18457]

Sub-pathway: 5-amino-6-(D-ribitylamino)uracil from GTP
Step 1 of 4: GTP cyclohydrolase II (EC 3.5.4.25). Genes: ribA (C7378_0491, A0A4R1LAN0)
  GTP + 4 H2O = 2,5-diamino-6-hydroxy-4-(5-phosphoribosylamino)-pyrimidine + formate + 2 phosphate + 3 H(+) [RHEA:23704]
Step 2 of 4: diaminohydroxyphosphoribosylaminopyrimidine deaminase (EC 3.5.4.26); 5-amino-6-(5-phosphoribosylamino)uracil reductase (EC 1.1.1.193). Genes: C7378_0169 (A0A4R1LEW0)
  2,5-diamino-6-hydroxy-4-(5-phosphoribosylamino)-pyrimidine + H2O + H(+) = 5-amino-6-(5-phospho-D-ribosylamino)uracil + NH4(+) [RHEA:21868]
  5-amino-6-(5-phospho-D-ribitylamino)uracil + NADP(+) = 5-amino-6-(5-phospho-D-ribosylamino)uracil + NADPH + H(+) [RHEA:17845]

Sub-pathway: riboflavin from 2-hydroxy-3-oxobutyl phosphate and 5-amino-6-(D-ribitylamino)uracil
Step 1 of 2: 6,7-dimethyl-8-ribityllumazine synthase (EC 2.5.1.78). Genes: ribH (C7378_2236, A0A4R1L6F9)
  (2S)-2-hydroxy-3-oxobutyl phosphate + 5-amino-6-(D-ribitylamino)uracil = 6,7-dimethyl-8-(1-D-ribityl)lumazine + phosphate + 2 H2O + H(+) [RHEA:26152]

Pathway: riboflavin biosynthesis (cofactor biosynthesis) in Acidipila rosea.
